# Protein modification > glycosylation > O-linked glycosylation > hydroxyproline O-linked glycosylation > hydroxyproline-O-galactosyltransferase (GALT)

Organism: Cucumis sativus L.
Source: MapMan bin assignment (PLAZA 5.0)

Genes assigned to this bin (3):
- CsaV3_1G008060
- CsaV3_5G032120
- CsaV3_6G052080

Identifier: 18.1.2.1.5
Parent bin: Protein modification > glycosylation > O-linked glycosylation > hydroxyproline O-linked glycosylation
